Pathway: Type II diabetes mellitus - Cebus imitator (Panamanian white-faced capuchin)
KEGG pathway cimi04930
Organism: Cebus imitator (Panamanian white-faced capuchin) (Eukaryotes > Animals > Mammals > Primates)
The steps and any description are KEGG's general ones. This genome's genes are matched to them by orthology.
Class: Human Diseases > Endocrine and metabolic disease

[Interactions and regulation (reference wiring, genes placed by orthology)]
ADIPOQ acts indirectly on SLC2A4.
INS activates INSR.
INSR activates IRS1 and IRS1/IRS2/IRS4.
INSR acts indirectly on MAPK1/MAPK3.
IRS1/IRS2/IRS4 activates PIK3CD group (PIK3CD, PIK3CA, PIK3CB, PIK3R2, PIK3R1, PIK3R3).
PIK3CD group acts indirectly on SLC2A4, MTOR and PRKCZ.
PRKCZ inhibits IRS1/IRS2/IRS4 by phosphorylation.
MTOR inhibits IRS1/IRS2/IRS4 by phosphorylation.
IRS1 activates PIK3CD group.
MAPK1/MAPK3 acts indirectly on IRS1/IRS2/IRS4.
TNF acts indirectly on IKBKB, MAPK8/MAPK9/MAPK10 and MTOR.
MAPK8/MAPK9/MAPK10 inhibits IRS1/IRS2/IRS4 by phosphorylation.
MAPK8/MAPK9/MAPK10 is linked to Fatty acid (relation type not given).
IKBKB inhibits IRS1/IRS2/IRS4 by phosphorylation.
IKBKB is linked to Fatty acid (relation type not given).
SOCS1 group (SOCS1, SOCS2, SOCS3, SOCS4) inhibits IRS1/IRS2/IRS4 and INSR.
PRKCE/PRKCD inhibits IRS1/IRS2/IRS4 by phosphorylation.
PRKCE/PRKCD is linked to D-Glucose (relation type not given).
PDX1 induces expression of INS.
ABCC8 is linked to ATP (relation type not given).
ABCC8 acts indirectly on CACNA1A group (CACNA1A, CACNA1B, CACNA1C, CACNA1D, CACNA1E, CACNA1G).
CACNA1A group is linked to INS via Calcium cation.
KCNJ11 is linked to ATP and Potassium cation (relation type not given).
KCNJ11 acts indirectly on CACNA1A group.
MAFA induces expression of INS.
SLC2A2 is linked to D-Glucose (relation type not given).
HK2 group (HK2, HK3, HK1, HKDC1, GCK) is linked to D-Glucose (relation type not given).
HK2 group acts indirectly on PKM group (PKM, PKLR, 108301202 [PK], 108312869 [PK]).
PKM group is linked to Pyruvate (relation type not given).

[Genes]
HK2 (108289332): hexokinase-2 [K00844; EC 2.7.1.1]
HK3 (108292142): hexokinase-3 isoform X1 [K00844; EC 2.7.1.1]
HK1 (108318125): hexokinase-1 [K00844; EC 2.7.1.1]
HKDC1 (108318126): hexokinase HKDC1 isoform X1 [K00844; EC 2.7.1.1]
108301202: LOW QUALITY PROTEIN: pyruvate kinase PKM-like [K00873; EC 2.7.1.40]
108312869: pyruvate kinase PKM-like [K00873; EC 2.7.1.40]
PKM (108317529): pyruvate kinase PKM isoform X1 [K00873; EC 2.7.1.40]
PIK3CD (108286022): phosphatidylinositol 4,5-bisphosphate 3-kinase catalytic subunit delta isoform isoform X1 [K00922; EC 2.7.1.153]
PIK3CA (108287732): phosphatidylinositol 4,5-bisphosphate 3-kinase catalytic subunit alpha isoform [K00922; EC 2.7.1.153]
PIK3CB (108300786): phosphatidylinositol 4,5-bisphosphate 3-kinase catalytic subunit beta isoform isoform X1 [K00922; EC 2.7.1.153]
PIK3R2 (108284538): phosphatidylinositol 3-kinase regulatory subunit beta [K02649]
PIK3R1 (108295514): phosphatidylinositol 3-kinase regulatory subunit alpha isoform X1 [K02649]
PIK3R3 (108312772): phosphatidylinositol 3-kinase regulatory subunit gamma isoform X1 [K02649]
TNF (108299857): tumor necrosis factor [K03156]
CACNA1A (108281958): voltage-dependent calcium channel P/Q type alpha-1A [K04344]
MAPK1 (108296197): mitogen-activated protein kinase 1 [K04371; EC 2.7.11.24]
MAPK3 (108296669): mitogen-activated protein kinase 3 [K04371; EC 2.7.11.24]
MAPK8 (108286678): mitogen-activated protein kinase 8 isoform X1 [K04440; EC 2.7.11.24]
MAPK9 (108295228): mitogen-activated protein kinase 9 isoform X2 [K04440; EC 2.7.11.24]
MAPK10 (108315696): mitogen-activated protein kinase 10 isoform X1 [K04440; EC 2.7.11.24]
INS (108288726): insulin [K04526]
INSR (108304133): insulin receptor [K04527; EC 2.7.10.1]
SOCS1 (108312172): suppressor of cytokine signaling 1 [K04694]
SOCS2 (108317927): suppressor of cytokine signaling 2 [K04695]
SOCS3 (108301748): suppressor of cytokine signaling 3 [K04696]
SOCS4 (108294062): suppressor of cytokine signaling 4 [K04697]
CACNA1B (108287297): voltage-dependent calcium channel N type alpha-1B [K04849]
CACNA1C (108315880): voltage-dependent calcium channel L type alpha-1C [K04850]
CACNA1D (108281194): voltage-dependent calcium channel L type alpha-1D [K04851]
CACNA1E (108301329): voltage-dependent calcium channel R type alpha-1E [K04852]
CACNA1G (108312309): voltage-dependent calcium channel T type alpha-1G [K04854]
KCNJ11 (108302259): potassium inwardly-rectifying channel subfamily J member 11 [K05004]
ABCC8 (108302262): ATP-binding cassette subfamily C (CFTR/MRP) member 8 [K05032]
PRKCD (108304989): protein kinase C delta type [K06068; EC 2.7.11.13]
IRS2 (108284872): insulin receptor substrate 2 [K07187]
SLC2A4 (108306596): solute carrier family 2, facilitated glucose transporter member 4 isoform X1 [K07191]
MTOR (108285700): serine/threonine-protein kinase mTOR [K07203; EC 2.7.11.1]
IKBKB (108316185): inhibitor of nuclear factor kappa-B kinase subunit beta isoform X1 [K07209; EC 2.7.11.10]
ADIPOQ (108311122): adiponectin [K07296]
SLC2A2 (108305288): MFS transporter, SP family, solute carrier family 2 (facilitated glucose transporter), member 2 [K07593]
PDX1 (108310468): insulin promoter factor 1 [K07594]
MAFA (108291273): transcription factor MAFA [K07595]
PKLR (108297158): pyruvate kinase PKLR [K12406; EC 2.7.1.40]
GCK (108293813): hexokinase-4 isoform X1 [K12407; EC 2.7.1.2]
IRS1 (108304802): insulin receptor substrate 1 [K16172]
IRS4 (108316556): insulin receptor substrate 4 [K17446]
PRKCE (108292079): protein kinase C epsilon type isoform X1 [K18050; EC 2.7.11.13]
PRKCZ (108313954): protein kinase C zeta type isoform X1 [K18952; EC 2.7.11.13]
